Lipoprotein biosynthesis (signal peptide cleavage) in Senegalimassilia faecalis

Class: Protein modification. Proteins placed by automatic annotation (unreviewed entries).

Other members. Genes: lspA (ET524_00325, A0A4Q2K5S3)
